Organism: Aurantiacibacter gangjinensis. Proteins placed by automatic annotation (unreviewed entries).

Sub-pathway: acetoacetate and fumarate from L-phenylalanine
Step 1 of 6: phenylalanine 4-monooxygenase (EC 1.14.16.1). Genes: AAW01_07340 (A0A0G9MNA0)
  (6R)-L-erythro-5,6,7,8-tetrahydrobiopterin + L-phenylalanine + O2 = (4aS,6R)-4a-hydroxy-L-erythro-5,6,7,8-tetrahydrobiopterin + L-tyrosine [RHEA:20273]

Not placed at a step:
Other members. Genes: AAW01_11545 (A0A0G9MMW8)

Pathway: L-phenylalanine degradation (amino-acid degradation) in Aurantiacibacter gangjinensis.
